Organism: Luteibaculum oceani. Proteins placed by automatic annotation (unreviewed entries).

Sub-pathway: ADP-L-glycero-beta-D-manno-heptose from D-glycero-beta-D-manno-heptose 7-phosphate
Step 4 of 4: ADP-glyceromanno-heptose 6-epimerase (EC 5.1.3.20). Genes: rfaD (FRX97_08665, A0A5C6UYA4)
  ADP-D-glycero-beta-D-manno-heptose = ADP-L-glycero-beta-D-manno-heptose [RHEA:17577]

Pathway: ADP-L-glycero-beta-D-manno-heptose biosynthesis (nucleotide-sugar biosynthesis) in Luteibaculum oceani.
